# SNARE interactions in vesicular transport - Aedes albopictus (Asian tiger mosquito)
KEGG pathway aalb04130
Organism: Aedes albopictus (Asian tiger mosquito) (Eukaryotes > Animals > Insects > Diptera)
The steps and any description are KEGG's general ones. This genome's genes are matched to them by orthology.
Class: Genetic Information Processing > Folding, sorting and degradation

## Interactions and regulation (reference wiring, genes placed by orthology)
* Syb/109419702 [VAMP2]/109426844 [VAMP2] activates Syx1A/109622533 [STX1A]/115264496 [STX1B_2_3].
* Ykt6 activates the complex of Vti1b/Vti1a/109412604 [VTI1] + 109420222 [STX8].
* Sec22 activates the complex of Sec20/109414077 [SEC20] + Use1/109408194 [USE1]/115260064 [USE1] + Syx18.

## Genes
* Syx1A (109409257): syntaxin-1A isoform X1 [K04560]
* 109622533: syntaxin-1A isoform X1 [K04560]
* 115264496: syntaxin-1A homolog [K08486]
* 109416337: syntaxin-16-like [K08489]
* 109424282: LOW QUALITY PROTEIN: syntaxin-5 [K08490]
* Syx5 (109433264): syntaxin-5 [K08490]
* 109420278: LOW QUALITY PROTEIN: syntaxin-17-like [K08491]
* Syx17 (115265303): syntaxin-17-like [K08491]
* Syx18 (109417151): syntaxin-18 [K08492]
* Vti1b (109397298): vesicle transport v-SNARE 12 [K08493]
* Vti1a (109404811): vesicle transport through interaction with t-SNAREs homolog 1A [K08493]
* 109412604: vesicle transport v-SNARE 12 [K08493]
* Gos28 (109418388): Golgi SNAP receptor complex member 1 [K08495]
* 109415331: LOW QUALITY PROTEIN: probable Golgi SNAP receptor complex member 2 [K08496]
* 109423811: probable Golgi SNAP receptor complex member 2 [K08496]
* Membrin (115254193): probable Golgi SNAP receptor complex member 2 [K08496]
* 115266717: probable Golgi SNAP receptor complex member 2 [K08496]
* 109414077: vesicle transport protein SEC20 [K08497]
* Sec20 (115256111): vesicle transport protein SEC20-like [K08497]
* 109430241: syntaxin-10 isoform X1 [K08498]
* 109420222: syntaxin-8-like [K08501]
* 109408194: vesicle transport protein USE1-like [K08507]
* Use1 (109411129): vesicle transport protein USE1 [K08507]
* 115260064: vesicle transport protein USE1-like [K08507]
* Snap29 (109416515): synaptosomal-associated protein 29 [K08509]
* Syb (109398320): synaptobrevin isoform X1 [K13504]
* 109419702: synaptobrevin isoform X1 [K13504]
* 109426844: vesicle-associated membrane protein 2 isoform X2 [K13504]
* Vamp7 (109402081): vesicle-associated membrane protein 7 [K08515]
* Ykt6 (109432999): synaptobrevin homolog YKT6 [K08516]
* Sec22 (109418625): vesicle-trafficking protein SEC22b-B-like [K08517]
